Pyridoxal phosphate biosynthesis in Moellerella wisconsensis W65

Genome GCF_022592395.1 (Gammaproteobacteria); 6 of 8 orthologous groups present.

- PdxB, 4-phosphoerythronate dehydrogenase (COG1052; EC 1.1.1.290): MNY66_RS07850 (WP_047256524.1, 332 aa), MNY66_RS12635 (WP_241501016.1, 326 aa)
  4-phospho-D-erythronate + NAD(+) = (R)-3-hydroxy-2-oxo-4-phosphooxybutanoate + NADH + H(+)
- dxs, Deoxyxylulose-5-phosphate synthase (COG1154; EC 2.2.1.7): MNY66_RS13010 (WP_241501042.1, 621 aa)
  D-glyceraldehyde 3-phosphate + pyruvate + H(+) = 1-deoxy-D-xylulose 5-phosphate + CO2
- pdxA, 4-hydroxy-L-threonine phosphate dehydrogenase PdxA (COG1995; EC 1.1.1.262): MNY66_RS02505 (WP_241501360.1, 332 aa)
  4-(phosphooxy)-L-threonine + NAD(+) = 3-amino-2-oxopropyl phosphate + CO2 + NADH
- pdxJ, Pyridoxine 5'-phosphate synthase PdxJ (COG0854; EC 2.6.99.2): MNY66_RS10515 (WP_047256010.1, 243 aa)
  3-amino-2-oxopropyl phosphate + 1-deoxy-D-xylulose 5-phosphate = pyridoxine 5'-phosphate + phosphate + 2 H2O + H(+)
- pdxK, Pyridoxal/pyridoxine/pyridoxamine kinase (COG2240; EC 2.7.1.35): MNY66_RS07135 (WP_047255574.1, 287 aa)
  pyridoxal + ATP = pyridoxal 5'-phosphate + ADP + H(+)
- pdxH, Pyridoxine/pyridoxamine 5'-phosphate oxidase (COG0259; EC 1.4.3.5): MNY66_RS07125 (WP_047255572.1, 217 aa)
  (1) pyridoxamine 5'-phosphate + O2 + H2O = pyridoxal 5'-phosphate + H2O2 + NH4(+). (2) pyridoxine 5'-phosphate + O2 = pyridoxal 5'-phosphate + H2O2
Not found in this genome: SNZ1 (COG0214), SNZ2 (COG0311)
